A KEGG organism pathway
Organism: Mirounga leonina (Southern elephant seal) (Eukaryotes > Animals > Mammals > Carnivora)
Projected from a reference pathway through KEGG orthologs, so not all of it need apply to this organism.

Interactions and regulation (reference wiring, genes placed by orthology)
* Key: -> activation, -| inhibition, => induced expression, =| repressed expression, --- binding, -+- dissociation, ..> indirect effect, -/- lost interaction, ... state change.
* KRAS -> PIK3CB group (PIK3CB, PIK3CA, PIK3CD, PIK3R2, PIK3R1, PIK3R3); BRAF/RAF1/ARAF; RALGDS
* BRAF/RAF1/ARAF -> MAP2K1 (phosphorylation)
* MAP2K1 -> MAPK3/MAPK1; MAPK8/MAPK9/118010368 [JNK] (phosphorylation)
* RALGDS -> RALA/RALB
* RALA/RALB -> RALBP1; PLD2/PLD1
* PLD2/PLD1 -> Phosphatidate
* RALBP1 -| RAC1 group (RAC1, CDC42, RAC2, RAC3, 118018155 [RAC1], 118004774 [CDC42], 118011345 [CDC42])
* Phosphatidylinositol-3,4,5-trisphosphate -> PIK3CB group; ARHGEF6; AKT1/AKT3/AKT2
* ARHGEF6 -> RAC2 group (RAC1, RAC2, RAC3, 118018155 [RAC1])
* RAC2 group -> NFKB1/RELA
* AKT1/AKT3/AKT2 -> CHUK/IKBKB/IKBKG (phosphorylation)
* AKT1/AKT3/AKT2 -| BAD; CASP9 (phosphorylation)
* BAD -| BCL2L1
* CHUK/IKBKB/IKBKG -> NFKB1/RELA
* TGFA -> EGFR
* EGFR --- ERBB2
* EGF -> EGFR
* the complex of ERBB2 + EGFR -> JAK1
* the complex of ERBB2 + EGFR ..> PIK3CB group
* PIK3CB group -> Phosphatidylinositol-3,4,5-trisphosphate
* AKT1/AKT3/AKT2 -> BCL2L1
* AKT1/AKT3/AKT2 ..> NFKB1/RELA
* AKT1/AKT3/AKT2 -> MTOR (phosphorylation)
* MTOR -> RPS6KB2/RPS6KB1
* NFKB1/RELA => VEGFA
* JAK1 -> STAT3; STAT1 (phosphorylation)
* STAT1 => VEGFA
* STAT3 => VEGFA
* 118018235 [CDKN2A] -+- CDK4/CDK6 (missing interaction)
* CDK4/CDK6 --- CCND1
* TP53 -/- CDKN1A; GADD45B/GADD45A/GADD45G; BAX; BAK1; DDB2; POLK
* the complex of CDK4/CDK6 + CCND1 phosphorylates RB1
* RB1 -+- E2F1/E2F2/E2F3
* TGFB1/TGFB2/TGFB3 -> the complex of TGFBR1 + TGFBR2
* the complex of TGFBR1 + TGFBR2 -> SMAD2/SMAD3 (phosphorylation)
* SMAD2/SMAD3 --- SMAD4
* TGFBR1 --- TGFBR2
* BRCA2 --- RAD51

Genes
* PIK3CB (118004424): phosphatidylinositol 4,5-bisphosphate 3-kinase catalytic subunit beta isoform [K00922; EC 2.7.1.153]
* PIK3CA (118006556): phosphatidylinositol 4,5-bisphosphate 3-kinase catalytic subunit alpha isoform [K00922; EC 2.7.1.153]
* PIK3CD (118020028): phosphatidylinositol 4,5-bisphosphate 3-kinase catalytic subunit delta isoform isoform X1 [K00922; EC 2.7.1.153]
* PLD2 (117999965): phospholipase D2 [K01115; EC 3.1.4.4]
* PLD1 (118006301): phospholipase D1 isoform X1 [K01115; EC 3.1.4.4]
* CDK4 (118008659): cyclin-dependent kinase 4 isoform X1 [K02089; EC 2.7.11.22]
* CDK6 (118020759): cyclin-dependent kinase 6 [K02091; EC 2.7.11.22]
* BAD (118016000): bcl2-associated agonist of cell death [K02158]
* BAX (117998245): apoptosis regulator BAX isoform X1 [K02159]
* NFKB1 (118027047): nuclear factor NF-kappa-B p105 subunit isoform X1 [K02580]
* PIK3R2 (118006042): phosphatidylinositol 3-kinase regulatory subunit beta [K02649]
* PIK3R1 (118016863): phosphatidylinositol 3-kinase regulatory subunit alpha isoform X1 [K02649]
* PIK3R3 (118019468): phosphatidylinositol 3-kinase regulatory subunit gamma [K02649]
* POLK (118016906): DNA polymerase kappa [K03511; EC 2.7.7.7]
* EGF (118027092): pro-epidermal growth factor isoform X1 [K04357]
* EGFR (118024535): epidermal growth factor receptor [K04361; EC 2.7.10.1]
* BRAF (118021159): serine/threonine-protein kinase B-raf isoform X1 [K04365; EC 2.7.11.1]
* RAF1 (118005431): RAF proto-oncogene serine/threonine-protein kinase isoform X1 [K04366; EC 2.7.11.1]
* MAP2K1 (118003336): dual specificity mitogen-activated protein kinase kinase 1 isoform X1 [K04368; EC 2.7.12.2]
* MAPK3 (117999637): mitogen-activated protein kinase 3 isoform X1 [K04371; EC 2.7.11.24]
* MAPK1 (117999826): mitogen-activated protein kinase 1 isoform X1 [K04371; EC 2.7.11.24]
* TGFBR2 (118002661): TGF-beta receptor type-2 [K04388; EC 2.7.11.30]
* RAC1 (117999338): ras-related C3 botulinum toxin substrate 1 isoform X1 [K04392]
* 118018155: LOW QUALITY PROTEIN: ras-related C3 botulinum toxin substrate 1-like [K04392]
* 118004774: cell division control protein 42 homolog [K04393]
* 118011345: cell division control protein 42 homolog [K04393]
* CDC42 (118019913): cell division control protein 42 homolog isoform X1 [K04393]
* CASP9 (118019979): caspase-9 isoform X1 [K04399; EC 3.4.22.62]
* GADD45B (118006001): growth arrest and DNA damage-inducible protein GADD45 beta [K04402]
* GADD45A (118019290): growth arrest and DNA damage-inducible protein GADD45 alpha [K04402]
* GADD45G (118026375): growth arrest and DNA damage-inducible protein GADD45 gamma [K04402]
* 118010368: mitogen-activated protein kinase 10 isoform X1 [K04440; EC 2.7.11.24]
* MAPK8 (118022776): mitogen-activated protein kinase 8 isoform X1 [K04440; EC 2.7.11.24]
* MAPK9 (118026506): mitogen-activated protein kinase 9 isoform X1 [K04440; EC 2.7.11.24]
* TP53 (118000034): cellular tumor antigen p53 [K04451]
* AKT1 (118002024): RAC-alpha serine/threonine-protein kinase [K04456; EC 2.7.11.1]
* AKT3 (118014553): RAC-gamma serine/threonine-protein kinase isoform X1 [K04456; EC 2.7.11.1]
* AKT2 (118022658): RAC-beta serine/threonine-protein kinase isoform X1 [K04456; EC 2.7.11.1]
* CHUK (118024839): inhibitor of nuclear factor kappa-B kinase subunit alpha isoform X1 [K04467; EC 2.7.11.10]
* RAD51 (118002999): DNA repair protein RAD51 homolog 1 isoform X1 [K04482]
* SMAD2 (118004611): mothers against decapentaplegic homolog 2 isoform X1 [K04500]
* SMAD4 (118004627): mothers against decapentaplegic homolog 4 isoform X1 [K04501]
* CCND1 (118016166): G1/S-specific cyclin-D1 [K04503]
* BCL2L1 (118011353): bcl-2-like protein 1 [K04570]
* TGFBR1 (118017899): TGF-beta receptor type-1 isoform X1 [K04674; EC 2.7.11.30]
* RPS6KB2 (118016129): ribosomal protein S6 kinase beta-2 isoform X1 [K04688; EC 2.7.11.1]
* RPS6KB1 (118024673): ribosomal protein S6 kinase beta-1 isoform X1 [K04688; EC 2.7.11.1]
* STAT3 (118024910): signal transducer and activator of transcription 3 isoform X1 [K04692]
* RELA (118016059): transcription factor p65 [K04735]
* ERBB2 (118024846): receptor tyrosine-protein kinase erbB-2 [K05083; EC 2.7.10.1]
* VEGFA (118001628): vascular endothelial growth factor A [K05448]
* ARHGEF6 (118013389): rho guanine nucleotide exchange factor 6 isoform X1 [K05729]
* RB1 (118009434): retinoblastoma-associated protein [K06618]
* E2F3 (117997457): transcription factor E2F3 isoform X1 [K06620]
* 118018235: cyclin-dependent kinase inhibitor 2A [K06621]
* CDKN1A (118000822): cyclin-dependent kinase inhibitor 1 [K06625]
* MTOR (118020008): serine/threonine-protein kinase mTOR isoform X1 [K07203; EC 2.7.11.1]
* IKBKB (118009921): inhibitor of nuclear factor kappa-B kinase subunit beta isoform X1 [K07209; EC 2.7.11.10]
* IKBKG (118014480): NF-kappa-B essential modulator isoform X1 [K07210]
* KRAS (118025572): GTPase KRas isoform X1 [K07827]
* RALA (118024553): ras-related protein Ral-A [K07834]
* RALB (118012552): ras-related protein Ral-B [K07835]
* RAC2 (117998715): ras-related C3 botulinum toxin substrate 2 isoform X1 [K07860]
* RAC3 (118024428): ras-related C3 botulinum toxin substrate 3 isoform X1 [K07861]
* RALGDS (118018104): ral guanine nucleotide dissociation stimulator [K08732]
* RALBP1 (118016435): ralA-binding protein 1 [K08773]
* TGFA (118007998): protransforming growth factor alpha isoform X1 [K08774]
* BRCA2 (118009525): breast cancer type 2 susceptibility protein [K08775]
* ARAF (118009801): serine/threonine-protein kinase A-Raf [K08845; EC 2.7.11.1]
* E2F2 (118019895): transcription factor E2F2 isoform X1 [K09389]
* DDB2 (118015830): DNA damage-binding protein 2 [K10140]
* JAK1 (118019316): tyrosine-protein kinase JAK1 [K11217; EC 2.7.10.2]
* STAT1 (118012204): signal transducer and activator of transcription 1-alpha/beta [K11220]
* TGFB1 (118022632): transforming growth factor beta-1 proprotein isoform X1 [K13375]
* TGFB2 (118014087): transforming growth factor beta-2 proprotein isoform X1 [K13376]
* TGFB3 (118002625): transforming growth factor beta-3 proprotein [K13377]
* BAK1 (118000738): bcl-2 homologous antagonist/killer isoform X1 [K14021]
* E2F1 (118011049): LOW QUALITY PROTEIN: transcription factor E2F1 [K17454]
* SMAD3 (118003430): mothers against decapentaplegic homolog 3 isoform X1 [K23605]

The pathway described above: Pancreatic cancer - Mirounga leonina (Southern elephant seal)
KEGG pathway mlx05212
Class: Human Diseases > Cancer: specific types
